RNA biosynthesis > RNA polymerase II-dependent transcription > transcription elongation > ELONGATOR transcription elongation complex > component ELP6
Setaria viridis, MapMan bin assignment (PLAZA 5.0)

Identifier: 15.3.5.2.6
Parent bin: RNA biosynthesis > RNA polymerase II-dependent transcription > transcription elongation > ELONGATOR transcription elongation complex

Genes assigned to this bin (1):
- LOC117836609 (elongator complex protein 6)
